MapMan bin: Chromatin organisation > DNA methylation > RNA-independent DNA methylation > BRAT1-BRP1 anti-silencing regulator complex > component BRAT1
Species: Avicennia marina
Database: MapMan bin assignment (PLAZA 5.0)
Identifier: 12.5.2.6.1
Parent bin: Chromatin organisation > DNA methylation > RNA-independent DNA methylation > BRAT1-BRP1 anti-silencing regulator complex

Genes assigned to this bin (2):
- MSTRG.1524
- MSTRG.22453
